# nonischemic cardiomyopathy

Organism: Mus musculus
Source: Rat Genome Database disease ontology annotations
Evidence codes: ISO sequence orthology

This is a form of cardiomyopathy that is are not related to known coronary artery disease.

Genes annotated directly (10):
- Acad9 (acyl-Coenzyme A dehydrogenase family, member 9): ISO from ClinVar PMID:17576681
- Casq2 (calsequestrin 2): ISO from ClinVar PMID:25741868
- Dmd (dystrophin, muscular dystrophy): ISO from ClinVar PMID:25741868
- Fkrp (fukutin related protein): ISO from ClinVar PMID:24139536
- Kcnh2 (potassium voltage-gated channel, subfamily H (eag-related), member 2): ISO from ClinVar PMID:20851114
- Lmna (lamin A): ISO from ClinVar PMID:23183350
- Lztr1 (leucine-zipper-like transcriptional regulator, 1): ISO from ClinVar PMID:25741868
- Scn10a (sodium channel, voltage-gated, type X, alpha): ISO from ClinVar PMID:25741868
- Scn5a (sodium channel, voltage-gated, type V, alpha): ISO from ClinVar PMID:25741868
- Ttn (titin): ISO from ClinVar PMID:25741868

Identifier: DOID:9003717
Synonyms: NICM; non-ischemic cardiomyopathy
Parent terms: is a cardiomyopathy
